Multi-process regulation > TOR (Target Of Rapamycin) signalling > TOR kinase substrates > TOR-dependent ribosomal protein S6 kinase (S6K)
Brassica oleracea, MapMan bin assignment (PLAZA 5.0)

Identifier: 27.10.2.1
Parent bin: Multi-process regulation > TOR (Target Of Rapamycin) signalling > TOR kinase substrates

Genes assigned to this bin (3):
- BolC5t34582H
- BolC5t34581H
- BolC1t05491H
